Organism: Akkermansia muciniphila ATCC BAA-835. Proteins placed by automatic annotation (unreviewed entries).

Sub-pathway: GDP-L-fucose from GDP-alpha-D-mannose
Step 2 of 2: GDP-L-fucose synthase (EC 1.1.1.271). Genes: fcl (Amuc_1248, B2URI8)
  GDP-beta-L-fucose + NADP(+) = GDP-4-dehydro-alpha-D-rhamnose + NADPH + H(+) [RHEA:18885]

Pathway: GDP-L-fucose biosynthesis via de novo pathway (nucleotide-sugar biosynthesis) in Akkermansia muciniphila ATCC BAA-835.
